Organism: Amphiprion percula. Proteins placed by automatic annotation (unreviewed entries).

Sub-pathway: acetoacetate from (S)-3-hydroxy-3-methylglutaryl-CoA
Step 1 of 1: hydroxymethylglutaryl-CoA lyase (EC 4.1.3.4). Genes: ENSAPEG00000017717.1 (A0A3P8TGY6), ENSAPEG00000019313.1 (A0A3P8TQ91)
  (3S)-3-hydroxy-3-methylglutaryl-CoA = acetoacetate + acetyl-CoA [RHEA:24404]

Pathway: (S)-3-hydroxy-3-methylglutaryl-CoA degradation (metabolic intermediate metabolism) in Amphiprion percula.
